# Protein homeostasis > protein quality control > ribosome-associated chaperone activities > co-chaperone (Jjj1)

Organism: Sorghum bicolor
Source: MapMan bin assignment (PLAZA 5.0)

Genes assigned to this bin (1):
- LOC8064106 (DNAJ protein JJJ1 homolog)

Identifier: 19.1.2.2
Parent bin: Protein homeostasis > protein quality control > ribosome-associated chaperone activities
